Vesicle trafficking > post-Golgi trafficking > clathrin coated vesicle (CCV) machinery > AP-3 cargo adaptor complex
Tarenaya hassleriana, MapMan bin assignment (PLAZA 5.0)

Identifier: 22.3.1.4
Parent bin: Vesicle trafficking > post-Golgi trafficking > clathrin coated vesicle (CCV) machinery
Child terms with annotated genes: Vesicle trafficking > post-Golgi trafficking > clathrin coated vesicle (CCV) machinery > AP-3 cargo adaptor complex > large subunit delta (AP3D) (1); Vesicle trafficking > post-Golgi trafficking > clathrin coated vesicle (CCV) machinery > AP-3 cargo adaptor complex > large subunit beta (AP3B) (1); Vesicle trafficking > post-Golgi trafficking > clathrin coated vesicle (CCV) machinery > AP-3 cargo adaptor complex > medium subunit mu (AP3M) (1); Vesicle trafficking > post-Golgi trafficking > clathrin coated vesicle (CCV) machinery > AP-3 cargo adaptor complex > small subunit sigma (AP3S) (1)

Vesicle trafficking > post-Golgi trafficking > clathrin coated vesicle (CCV) machinery > AP-3 cargo adaptor complex > large subunit delta (AP3D) (1):
- THA.LOC104820383

Vesicle trafficking > post-Golgi trafficking > clathrin coated vesicle (CCV) machinery > AP-3 cargo adaptor complex > large subunit beta (AP3B) (1):
THA.LOC104808042

Vesicle trafficking > post-Golgi trafficking > clathrin coated vesicle (CCV) machinery > AP-3 cargo adaptor complex > medium subunit mu (AP3M) (1):
- THA.LOC104820554

Vesicle trafficking > post-Golgi trafficking > clathrin coated vesicle (CCV) machinery > AP-3 cargo adaptor complex > small subunit sigma (AP3S) (1):
THA.LOC104819207
